Target: Larp1
Organism: Mus musculus (translated from human by orthology)
Evidence: text mining, prediction, high-throughput screens or automatic expansion of pathway diagrams; not curated as such by hand
Identifier: Q6ZQ58
Protein name: La-related protein 1

Text-mined or predicted regulation:
1. Egf (Pro-epidermal growth factor) acts on Larp1 [BEL-Large-Corpus; PMID 17081983]
2. Transcription factors without a cited paper, each regulates transcription of Larp1: Arid2, Elf1, Glyr1, Hbp1, Hmbox1, Hmgn3, Irf1, Kmt2a, Myc, Mynn, Nfatc1, Prdm1, Rara, Smad5, Sox6, Usf1, Usf2, Zeb1, Zfx, Znf207 [ReMap, DoRothEA confidence D]; Atf4 [HOCOMOCO, JASPAR, ReMap, DoRothEA confidence C]; Cebpa, Ctcf, E2f4, Egr1, Esr1, Ets1, Fos, Foxa1, Foxp1, Gata2, Gata3, Hnf4a, Prdm14, Sox2, Stat1, Tfap2c, Znf263 [PAZAR, DoRothEA confidence D]; Clock, Yy1 [ARACNe-GTEx, ReMap, DoRothEA confidence C]; Mitf [PAZAR, ReMap, DoRothEA confidence B]; Znf740 [JASPAR, ReMap, DoRothEA confidence C]
3. Phosphorylation at Ser138 by Pak4 [PhosphoNetworks]; Prkaca [PhosphoNetworks]
4. Phosphorylation at Ser531 by Egf [BEL-Large-Corpus; PMID 17081983]
5. Phosphorylation at Ser801 by Pak4 [PhosphoNetworks]; Prkaca [PhosphoNetworks]; Prkcz [PhosphoNetworks]
6. Phosphorylation at Thr822 by Pak4 [PhosphoNetworks]; Prkaca [PhosphoNetworks]
7. Phosphorylation at Ser824 by Pak4 [PhosphoNetworks]; Prkaca [PhosphoNetworks]; Gsk3a [PhosphoNetworks]
8. Phosphorylation at Thr842 by Gsk3a [PhosphoNetworks]
9. Phosphorylation at Ser1032 by Pak4 [PhosphoNetworks]; Prkaca [PhosphoNetworks]